Protein modification > ADP-ribosylation > poly(ADP-ribose) glycohydrolase (PARG)
Helianthus annuus, MapMan bin assignment (PLAZA 5.0)

Identifier: 18.5.2
Parent bin: Protein modification > ADP-ribosylation

Genes assigned to this bin (1):
- HanXRQChr11g0343511
